Pathway: Cysteine and methionine metabolism - Prevotella sp. oral taxon 299
KEGG pathway pro00270
Organism: Prevotella sp. oral taxon 299 (Prokaryotes > Bacteria > Bacteroidota > Prevotella)
Derived from the reference map by orthology, which does not show that the pathway is active here.
Class: Metabolism > Amino acid metabolism

Methionine degradation (module M00035, partly present)
1) L-Methionine => S-Adenosyl-L-methionine. Orthophosphate + Diphosphate + S-Adenosyl-L-methionine <=> ATP + L-Methionine + H2O (R00177, EC 2.5.1.6). Catalysed by S-adenosylmethionine synthetase: HMPREF0669_00664.
2) S-Adenosyl-L-methionine => S-Adenosyl-L-homocysteine. S-Adenosyl-L-methionine + DNA cytosine <=> S-Adenosyl-L-homocysteine + 5-Methylcytosine in DNA (R04858, EC 2.1.1.37). Catalysed by DNA (cytosine-5)-methyltransferase 1: HMPREF0669_00241.
3) S-Adenosyl-L-homocysteine => L-Homocysteine. Reaction R00192. No gene is listed for this step.
4) L-Serine + L-Homocysteine => L-Cystathionine. Reaction R01290. No gene is listed for this step.

Further reactions
5'-Methylthioadenosine => 5-Methylthio-D-ribose. 5'-Methylthioadenosine + H2O <=> Adenine + 5-Methylthio-D-ribose (R01401, EC 3.2.2.9). Catalysed by adenosylhomocysteine nucleosidase: HMPREF0669_01523.
5'-Methylthioadenosine => S-Methyl-5-thio-D-ribose 1-phosphate. 5'-Methylthioadenosine + Orthophosphate <=> Adenine + S-Methyl-5-thio-D-ribose 1-phosphate (R01402, EC 2.4.2.28). Catalysed by purine-nucleoside/S-methyl-5'-thioadenosine phosphorylase / adenosine deaminase: HMPREF0669_01109.
L-Aspartate => 4-Phospho-L-aspartate. ATP + L-Aspartate <=> ADP + 4-Phospho-L-aspartate (R00480, EC 2.7.2.4). Catalysed by aspartate kinase: HMPREF0669_00237.
4-Phospho-L-aspartate => L-Aspartate 4-semialdehyde. L-Aspartate 4-semialdehyde + Orthophosphate + NADP+ <=> 4-Phospho-L-aspartate + NADPH + H+ (R02291, EC 1.2.1.11). Catalysed by aspartate-semialdehyde dehydrogenase: HMPREF0669_01215.
S-Adenosyl-L-homocysteine => S-Ribosyl-L-homocysteine. S-Adenosyl-L-homocysteine + H2O <=> S-Ribosyl-L-homocysteine + Adenine (R00194, EC 3.2.2.9). Catalysed by adenosylhomocysteine nucleosidase: HMPREF0669_01523.
L-Serine <=> O-Acetyl-L-serine. L-Serine + Acetyl-CoA <=> O-Acetyl-L-serine + CoA (R00586, EC 2.3.1.30). Catalysed by serine O-acetyltransferase: HMPREF0669_00265.
2-Oxobutanoate <=> (S)-2-Aminobutanoate. (S)-2-Aminobutanoate + 2-Oxoglutarate <=> 2-Oxobutanoate + L-Glutamate (R10991, EC 2.6.1.42). Catalysed by branched-chain amino acid aminotransferase: HMPREF0669_00454.
3-Sulfino-L-alanine => 3-Sulfinylpyruvate. 3-Sulfino-L-alanine + 2-Oxoglutarate <=> 3-Sulfinylpyruvate + L-Glutamate (R02619, EC 2.6.1.1). Catalysed by aspartate aminotransferase: HMPREF0669_00355, HMPREF0669_01123.
L-Cysteine <=> Mercaptopyruvate. L-Cysteine + 2-Oxoglutarate <=> Mercaptopyruvate + Glutamate (R00896, EC 2.6.1.1). Catalysed by aspartate aminotransferase: HMPREF0669_00355, HMPREF0669_01123.
L-Cysteate <=> 3-Sulfopyruvate. L-Cysteate + 2-Oxoglutarate <=> 3-Sulfopyruvate + L-Glutamate (R02433, EC 2.6.1.1). Catalysed by aspartate aminotransferase: HMPREF0669_00355, HMPREF0669_01123.
O-Phospho-L-serine <=> 3-Phosphonooxypyruvate. O-Phospho-L-serine + 2-Oxoglutarate <=> 3-Phosphonooxypyruvate + L-Glutamate (R04173, EC 2.6.1.52). Catalysed by phosphoserine aminotransferase: HMPREF0669_01298.
3-Phosphonooxypyruvate <=> 3-Phospho-D-glycerate. 3-Phospho-D-glycerate + NAD+ <=> 3-Phosphonooxypyruvate + NADH + H+ (R01513, EC 1.1.1.95). Catalysed by D-3-phosphoglycerate dehydrogenase / 2-oxoglutarate reductase: HMPREF0669_01300.
L-Methionine S-oxide => L-Methionine. L-Methionine + Thioredoxin disulfide + H2O <=> L-Methionine S-oxide + Thioredoxin (R02025, EC 1.8.4.14). Catalysed by L-methionine (R)-S-oxide reductase: HMPREF0669_01290.
(2R)-3-Sulfolactate <=> 3-Sulfopyruvate. (2R)-3-Sulfolactate + NAD+ <=> 3-Sulfopyruvate + NADH + H+ (R07136, EC 1.1.1.37). Catalysed by malate dehydrogenase: HMPREF0669_01467.
